GDP-alpha-D-mannose biosynthesis in Drosophila ananassae

Class: Nucleotide-sugar biosynthesis. Proteins placed by automatic annotation (unreviewed entries).

Sub-pathway: alpha-D-mannose 1-phosphate from D-fructose 6-phosphate
Step 1 of 2: mannose-6-phosphate isomerase (EC 5.3.1.8). Genes: Dana\GF23036 (GF23036, B3MTX9)
  D-mannose 6-phosphate = D-fructose 6-phosphate [RHEA:12356]
Step 2 of 2: phosphomannomutase (EC 5.4.2.8). Genes: Dana\GF24687 (GF24687, B3MA48)
  alpha-D-mannose 1-phosphate = D-mannose 6-phosphate [RHEA:11140]

Not placed at a step:
Other members. Genes: Dana\GF18913 (GF18913, B3M137)
